# Tryptophan metabolism - Dyadobacter fermentans
KEGG pathway dfe00380
Organism: Dyadobacter fermentans (Prokaryotes > Bacteria > Bacteroidota > Dyadobacter)
Projected from a reference pathway through KEGG orthologs, so not all of it need apply to this organism.
Class: Metabolism > Amino acid metabolism

Reactions:
* 3-Hydroxyanthranilate => Cinnavalininate. 2 3-Hydroxyanthranilate + 4 Oxygen <=> Cinnavalininate + 2 Superoxide + 2 Hydrogen peroxide + 2 H+ (R02670, EC 1.11.1.21, 1.11.1.6). Catalysed by catalase: Dfer_5573, Dfer_1801; catalase-peroxidase: Dfer_0619.
* 3-Hydroxykynurenamine => 4,8-Dihydroxyquinoline. 3-Hydroxykynurenamine + Oxygen <=> 4,8-Dihydroxyquinoline + Ammonia + Hydrogen peroxide (R04907, EC 1.4.3.4). Catalysed by monoamine oxidase: Dfer_2278, Dfer_5079.
* 2-Oxoadipate => Glutaryl-CoA. 2-Oxoadipate + CoA + NAD+ <=> Glutaryl-CoA + CO2 + NADH + H+ (R01933, EC 1.2.1.-). Catalysed by dihydrolipoyl dehydrogenase: Dfer_3995; 2-oxoglutarate dehydrogenase E2 component (dihydrolipoamide succinyltransferase): Dfer_5753, Dfer_0455.
* Glutaryl-CoA => Crotonoyl-CoA. Glutaryl-CoA + Electron-transferring flavoprotein <=> Crotonoyl-CoA + Reduced electron-transferring flavoprotein + CO2 (R02488, EC 1.3.8.6). Catalysed by glutaryl-CoA dehydrogenase: Dfer_5685, Dfer_2638.
* Acetoacetyl-CoA => Acetyl-CoA. 2 Acetyl-CoA <=> CoA + Acetoacetyl-CoA (R00238, EC 2.3.1.9). Catalysed by acetyl-CoA C-acetyltransferase: Dfer_2430.
* 5-Hydroxykynurenamine => 4,6-Dihydroxyquinoline. 5-Hydroxykynurenamine + H2O + Oxygen <=> 4,6-Dihydroxyquinoline + Ammonia + Hydrogen peroxide + H2O (R04908, EC 1.4.3.4). Catalysed by monoamine oxidase: Dfer_2278, Dfer_5079.
* Serotonin => 5-Hydroxyindoleacetaldehyde. Serotonin + H2O + Oxygen <=> 5-Hydroxyindoleacetaldehyde + Ammonia + Hydrogen peroxide (R02908, EC 1.4.3.4). Catalysed by monoamine oxidase: Dfer_2278, Dfer_5079.
* Tryptamine => Indole-3-acetaldehyde. Tryptamine + H2O + Oxygen <=> Indole-3-acetaldehyde + Ammonia + Hydrogen peroxide (R02173, EC 1.4.3.4). Catalysed by monoamine oxidase: Dfer_2278, Dfer_5079.
